Riboflavin biosynthesis in Martinezella leucaenae

Class: Cofactor biosynthesis. Proteins placed by automatic annotation (unreviewed entries).

Sub-pathway: 2-hydroxy-3-oxobutyl phosphate from D-ribulose 5-phosphate
Step 1 of 1: 3,4-dihydroxy-2-butanone-4-phosphate synthase (EC 4.1.99.12). Genes: ribB (GGE60_003033, A0A7W6ZUC9), ribB (GGE60_002600, A0A7W7EKG8)
  D-ribulose 5-phosphate = (2S)-2-hydroxy-3-oxobutyl phosphate + formate + H(+) [RHEA:18457]

Sub-pathway: 5-amino-6-(D-ribitylamino)uracil from GTP
Step 2 of 4: diaminohydroxyphosphoribosylaminopyrimidine deaminase (EC 3.5.4.26); 5-amino-6-(5-phosphoribosylamino)uracil reductase (EC 1.1.1.193). Genes: GGE60_004284 (A0A7W6ZXS2)
  2,5-diamino-6-hydroxy-4-(5-phosphoribosylamino)-pyrimidine + H2O + H(+) = 5-amino-6-(5-phospho-D-ribosylamino)uracil + NH4(+) [RHEA:21868]
  5-amino-6-(5-phospho-D-ribitylamino)uracil + NADP(+) = 5-amino-6-(5-phospho-D-ribosylamino)uracil + NADPH + H(+) [RHEA:17845]

Sub-pathway: riboflavin from 2-hydroxy-3-oxobutyl phosphate and 5-amino-6-(D-ribitylamino)uracil
Step 1 of 2: 6,7-dimethyl-8-ribityllumazine synthase (EC 2.5.1.78). Genes: ribH (GGE60_003317, A0A7W6ZUV6), ribH (GGE60_004280, A0A7W6ZWN3)
  (2S)-2-hydroxy-3-oxobutyl phosphate + 5-amino-6-(D-ribitylamino)uracil = 6,7-dimethyl-8-(1-D-ribityl)lumazine + phosphate + 2 H2O + H(+) [RHEA:26152]

Not placed at a step:
Other members. Genes: GGE60_005695 (A0A7W7EPS5)
